Organism: Porphyromonas loveana. Proteins placed by automatic annotation (unreviewed entries).

Sub-pathway: 7,8-diaminononanoate from 8-amino-7-oxononanoate (SAM route)
Step 1 of 1: adenosylmethionine--8-amino-7-oxononanoate transaminase (EC 2.6.1.62). Genes: bioA (C7382_11035, A0A2U1FAH6)
  (8S)-8-amino-7-oxononanoate + S-adenosyl-L-methionine = S-adenosyl-4-methylsulfanyl-2-oxobutanoate + (7R,8S)-7,8-diammoniononanoate [RHEA:16861]

Sub-pathway: biotin from 7,8-diaminononanoate
Step 1 of 2: dethiobiotin synthase (EC 6.3.3.3). Genes: bioD (C7382_11439, A0A2U1F8N0)
  (7R,8S)-7,8-diammoniononanoate + CO2 + ATP = (4R,5S)-dethiobiotin + ADP + phosphate + 3 H(+) [RHEA:15805]
  (7R,8S)-8-amino-7-(carboxyamino)nonanoate + ATP = (4R,5S)-dethiobiotin + ADP + phosphate + H(+) [RHEA:63684]
Step 2 of 2: biotin synthase (EC 2.8.1.6). Genes: bioB (C7382_11036, A0A2U1FAJ9)
  (4R,5S)-dethiobiotin + (sulfur carrier)-SH + 2 reduced [2Fe-2S]-[ferredoxin] + 2 S-adenosyl-L-methionine = (sulfur carrier)-H + biotin + 2 5'-deoxyadenosine + 2 L-methionine + 2 oxidized [2Fe-2S]-[ferredoxin] [RHEA:22060]

Not placed at a step:
Member: malonyl-[acyl-carrier protein] O-methyltransferase (EC 2.1.1.197). Genes: bioC (C7382_10858, A0A2U1FCL0)
  malonyl-[ACP] + S-adenosyl-L-methionine = malonyl-[ACP] methyl ester + S-adenosyl-L-homocysteine [RHEA:17105]

Pathway: biotin biosynthesis (cofactor biosynthesis) in Porphyromonas loveana.
